# Selenocompound metabolism - Staphylothermus hellenicus
KEGG pathway shc00450
Organism: Staphylothermus hellenicus (Prokaryotes > Archaea > Thermoproteota > Staphylothermus)
Derived from the reference map by orthology, which does not show that the pathway is active here.
Class: Metabolism > Metabolism of other amino acids

## Reactions
L-Selenocysteine => L-Alanine + Hydrogen selenide. L-Selenocysteine + Reduced acceptor <=> Hydrogen selenide + L-Alanine + Acceptor (R03599, EC 4.4.1.16). Catalysed by cysteine desulfurase / selenocysteine lyase: Shell_0422.
Selenate => Adenylyl selenate. ATP + Selenate <=> Diphosphate + Adenylyl selenate (R04929, EC 2.7.7.4). Catalysed by sulfate adenylyltransferase: Shell_0468.
Selenohomocysteine => L-Selenomethionine. Selenohomocysteine + 5-Methyltetrahydropteroyltri-L-glutamate <=> L-Selenomethionine + Tetrahydropteroyltri-L-glutamate (R09365, EC 2.1.1.14). Catalysed by 5-methyltetrahydropteroyltriglutamate--homocysteine methyltransferase: Shell_0387.
L-Selenomethionine => Selenomethionyl-tRNA(Met). ATP + L-Selenomethionine + tRNA(Met) <=> AMP + Diphosphate + Selenomethionyl-tRNA(Met) (R04773, EC 6.1.1.10). Catalysed by methionyl-tRNA synthetase: Shell_0933.
Selenite => Hydrogen selenide. Hydrogen selenide + 3 NADP+ + 3 H2O <=> Selenite + 3 NADPH + 5 H+ (R03596, EC 1.8.1.9). Catalysed by thioredoxin reductase (NADPH): Shell_1537.
Methylselenic acid => Methaneselenol. 2 NADPH + 2 H+ + Methylselenic acid <=> 2 NADP+ + 2 H2O + Methaneselenol (R09372, EC 1.8.1.9). Catalysed by thioredoxin reductase (NADPH): Shell_1537.
